Glycerol degradation via glycerol kinase pathway in Sinorhizobium americanum

Class: Polyol metabolism. Proteins placed by automatic annotation (unreviewed entries).

Sub-pathway: sn-glycerol 3-phosphate from glycerol
Step 1 of 1: glycerol kinase (EC 2.7.1.30). Genes: glpK (SAMCFNEI73_Ch2719, A0A1L3LPJ3)
  glycerol + ATP = sn-glycerol 3-phosphate + ADP + H(+) [RHEA:21644]
